Chromatin organisation > post-translational histone modification > PRC1 bifunctional histone ubiquitination and methylation reader complex > core components > modification writer component RING1
Fragaria vesca, MapMan bin assignment (PLAZA 5.0)

Identifier: 12.3.6.1.2
Parent bin: Chromatin organisation > post-translational histone modification > PRC1 bifunctional histone ubiquitination and methylation reader complex > core components

Genes assigned to this bin (2):
- FvH4_3g08840
- FvH4_6g26540
